Organism: Geodermatophilus amargosae. Proteins placed by automatic annotation (unreviewed entries).

Member: D-glycero-beta-D-manno-heptose 1-phosphate adenylyltransferase (EC 2.7.7.70). Genes: SAMN05660657_00262 (A0A1I6X857)
  D-glycero-beta-D-manno-heptose 1-phosphate + ATP + H(+) = ADP-D-glycero-beta-D-manno-heptose + diphosphate [RHEA:27465]

Pathway: LPS core biosynthesis (bacterial outer membrane biogenesis) in Geodermatophilus amargosae.
